# Mismatch repair - Hyphobacterium sp. CCMP332
KEGG pathway hyt03430
Organism: Hyphobacterium sp. CCMP332 (Prokaryotes > Bacteria > Alphaproteobacteria > Hyphobacterium)
Derived from the reference map by orthology, which does not show that the pathway is active here.
Class: Genetic Information Processing > Replication and repair

[Genes]
* mutS (HXX25_11320): DNA mismatch repair protein MutS [K03555]
* mutL (HXX25_08370): DNA mismatch repair endonuclease MutL [K03572]
* HXX25_02320: UvrD-helicase domain-containing protein [K03657; EC 5.6.2.4]
* HXX25_08305: exodeoxyribonuclease VII large subunit [K03601; EC 3.1.11.6]
* HXX25_07645: exodeoxyribonuclease VII small subunit [K03602; EC 3.1.11.6]
* recJ (HXX25_05005): single-stranded-DNA-specific exonuclease RecJ [K07462; EC 3.1.-.-]
* HXX25_11020: DNA polymerase III subunit beta [K02338; EC 2.7.7.7]
* HXX25_09010: DNA polymerase III subunit gamma/tau [K02343; EC 2.7.7.7]
* HXX25_12285: DNA polymerase III subunit delta [K02340; EC 2.7.7.7]
* HXX25_04785: DNA polymerase III subunit delta' [K02341; EC 2.7.7.7]
* dnaQ (HXX25_11540): DNA polymerase III subunit epsilon [K02342; EC 2.7.7.7]
* HXX25_03855: DNA polymerase III subunit chi [K02339; EC 2.7.7.7]
